Chondroitin sulfate biosynthesis in Propithecus coquereli

Class: Glycan metabolism. Proteins placed by automatic annotation (unreviewed entries).

Member: protein xylosyltransferase (EC 2.4.2.26). Genes: ENSPCOG00000014739.1 (A0A2K6EZA1), ENSPCOG00000022051.1 (A0A2K6G1S6)
  L-seryl-[protein] + UDP-alpha-D-xylose = 3-O-(beta-D-xylosyl)-L-seryl-[protein] + UDP + H(+) [RHEA:50192]
